Organism: Belnapia rosea. Proteins placed by automatic annotation (unreviewed entries).

Sub-pathway: S-methyl-5-thio-alpha-D-ribose 1-phosphate from S-methyl-5'-thioadenosine (phosphorylase route)
Step 1 of 1: S-methyl-5'-thioadenosine phosphorylase (EC 2.4.2.28). Genes: mtnP (SAMN04487779_1002271, A0A1G6P4U6)
  S-methyl-5'-thioadenosine + phosphate = 5-(methylsulfanyl)-alpha-D-ribose 1-phosphate + adenine [RHEA:11852]

Sub-pathway: L-methionine from S-methyl-5-thio-alpha-D-ribose 1-phosphate
Step 1 of 6: S-methyl-5-thioribose-1-phosphate isomerase (EC 5.3.1.23). Genes: mtnA (SAMN04487779_100412, A0A1G6RH45)
  5-(methylsulfanyl)-alpha-D-ribose 1-phosphate = 5-(methylsulfanyl)-D-ribulose 1-phosphate [RHEA:19989]
  5-deoxy-alpha-D-ribose 1-phosphate = 5-deoxy-D-ribulose 1-phosphate [RHEA:61296]
Step 2 of 6: methylthioribulose 1-phosphate dehydratase (EC 4.2.1.109). Genes: mtnB (SAMN04487779_100230, A0A1G6NJ87)
  5-(methylsulfanyl)-D-ribulose 1-phosphate = 5-methylsulfanyl-2,3-dioxopentyl phosphate + H2O [RHEA:15549]
Step 3 of 6: acireductone synthase (EC 3.1.3.77). Genes: mtnC (SAMN04487779_100228, A0A1G6NJA5)
  5-methylsulfanyl-2,3-dioxopentyl phosphate + H2O = 1,2-dihydroxy-5-(methylsulfanyl)pent-1-en-3-one + phosphate [RHEA:21700]
Step 5 of 6: acireductone dioxygenase (Fe(2+)-requiring) (EC 1.13.11.54); acireductone dioxygenase (Ni(2+)-requiring) (EC 1.13.11.53). Genes: mtnD (SAMN04487779_100229, A0A1G6NJE9)
  1,2-dihydroxy-5-(methylsulfanyl)pent-1-en-3-one + O2 = 4-methylsulfanyl-2-oxobutanoate + formate + 2 H(+) [RHEA:24504]
  1,2-dihydroxy-5-(methylsulfanyl)pent-1-en-3-one + O2 = 3-(methylsulfanyl)propanoate + CO + formate + 2 H(+) [RHEA:14161]

Pathway: L-methionine biosynthesis via salvage pathway (amino-acid biosynthesis) in Belnapia rosea.
